Carbon fixation pathways in prokaryotes - Luteibacter aegosomatis
KEGG pathway laeg00720
Organism: Luteibacter aegosomatis (Prokaryotes > Bacteria > other Gammaproteobacteria > Luteibacter)
Projected from a reference pathway through KEGG orthologs, so not all of it need apply to this organism.
Only part of this genome's gene assignments is listed here.
Class: Metabolism > Energy metabolism

Carbon fixation is an important pathway for autotrophs living in various environments. Plants and cyanobacteria fix CO2 as organic compounds using solar energy mainly by the reductive pentose phosphate cycle (also called Calvin cycle, Calvin-Benson cycle, or Calvin-Benson-Bassham cycle). There are, at least, five additional carbon fixation pathways known to exist in autotrophic bacteria and archaea, which differ in reducing compounds, energy source, and oxygen sensitivity of enzymes. (i) The reductive citric acid cycle (Arnon-Buchanan cycle) is found in microaerophiles and anaerobes, such as green sulfur bacteria. In one complete turn of this cycle, four molecules of CO2 are fixed by the enzymes that are sensitive to oxygen, resulting in the production of one molecule of oxaloacetate, which is itself an intermediate of the cycle. (ii) The reductive acetyl-CoA pathway (Wood-Ljungdahl pathway) is found in strictly anaerobic bacteria and archaea (Proteobacteria, Planctomycetes, Spirochaetes, and Euryarchaeota), some of which are methane-forming. A bifunctional enzyme, carbon monoxide dehydrogenase/acetyl-CoA synthase, catalyzes the reactions from CO2 to CO and from CO2 to a methyl group, and then to generate acetyl-CoA. (iii) The 3-hydroxypropionate bicycle is found in some green non-sulphur bacteria of the family Chloroflexaceae. In one complete turn of this bicycle, three molecules of bicarbonate are converted into one molecule of pyruvate. In addition, this bicycle provides the secondary benefit of useful intermediates for biosynthesis: acetyl-CoA, glyoxylate, and succinyl-CoA. (iv) The hydroxypropionate-hydroxybutyrate cycle is found in aerobic Crenarchaeota, Acidianus, Metallosphaera, and Sulfolobales. Some of the intermediates and the carboxylation reactions are the same as in the 3-hydroxypropionate bicycle. One complete turn of this cycle generates two molecules of acetyl-CoA, one of which is reutilized in the the cycle and the other is removed for cell material biosynthesis. (v) The dicarboxylate-hydroxybutyrate cycle was named after its intermediates: succinate (a kind of dicarboxylate) and hydroxybutyrate. This cycle has been found only in Ignicoccus hospitals, a strictly anaerobic hyperthermophilic archaea. Recent genome study suggests that this cycle may exist in Desulfurococcales (to which Ignicoccus belongs) and Thermoproteales (a taxon close to the origin of archaea). The first half of the cycle, from acetyl-CoA to succinate-CoA, corresponds to the reductive citric acid cycle and the latter half of the cycle, from succinate-CoA to two molecules of acetyl-CoA, corresponds to the hydroxypropionate-hydroxybutyrate cycle.

Reactions
Acetyl-CoA => Malonyl-CoA. ATP + Acetyl-CoA + HCO3- <=> ADP + Orthophosphate + Malonyl-CoA (R00742, EC 6.4.1.2). Catalysed by acetyl-CoA carboxylase, biotin carboxylase subunit: accC (L2Y94_18555); acetyl-CoA carboxylase carboxyl transferase subunit beta: accD (L2Y94_08175); acetyl-CoA carboxylase biotin carboxyl carrier protein: accB (L2Y94_18550).
Succinate <=> Fumarate. Quinone + Succinate <=> Hydroquinone + Fumarate (R02164, EC 1.3.5.1). Catalysed by succinate dehydrogenase flavoprotein subunit: sdhA (L2Y94_12390); succinate dehydrogenase cytochrome b subunit: sdhC (L2Y94_12400); succinate dehydrogenase membrane anchor subunit: sdhD (L2Y94_12395), sdhD (L2Y94_13540).
Fumarate <=> (S)-Malate. (S)-Malate <=> Fumarate + H2O (R01082, EC 4.2.1.2). Catalysed by fumarate hydratase, class I: L2Y94_09475.
Acetoacetyl-CoA => Acetyl-CoA. 2 Acetyl-CoA <=> CoA + Acetoacetyl-CoA (R00238, EC 2.3.1.9). Catalysed by acetyl-CoA C-acetyltransferase: L2Y94_07065, L2Y94_20210.
Pyruvate => Phosphoenolpyruvate. ATP + Pyruvate + H2O <=> AMP + Phosphoenolpyruvate + Orthophosphate (R00199, EC 2.7.9.2). Catalysed by pyruvate, water dikinase: ppsA (L2Y94_12895).
Phosphoenolpyruvate => Oxaloacetate. Orthophosphate + Oxaloacetate <=> H2O + Phosphoenolpyruvate + CO2 (R00345, EC 4.1.1.31). Catalysed by phosphoenolpyruvate carboxylase: ppc (L2Y94_18080).
Succinate => Succinyl-CoA. ATP + Succinate + CoA <=> ADP + Orthophosphate + Succinyl-CoA (R00405, EC 6.2.1.5). Catalysed by succinyl-CoA synthetase alpha subunit: sucD (L2Y94_17470); succinyl-CoA synthetase beta subunit: sucC (L2Y94_17475).
Isocitrate => cis-Aconitate. Isocitrate <=> cis-Aconitate + H2O (R01900, EC 4.2.1.3). Catalysed by aconitate hydratase A / 2-methylisocitrate dehydratase: acnA (L2Y94_15070).
cis-Aconitate => Citrate. Citrate <=> cis-Aconitate + H2O (R01325, EC 4.2.1.3). Catalysed by aconitate hydratase A / 2-methylisocitrate dehydratase: acnA.
10-Formyltetrahydrofolate => 5,10-Methenyltetrahydrofolate. 5,10-Methenyltetrahydrofolate + H2O <=> 10-Formyltetrahydrofolate + H+ (R01655, EC 3.5.4.9). Catalysed by methylenetetrahydrofolate dehydrogenase (NADP+) / methenyltetrahydrofolate cyclohydrolase: folD (L2Y94_11960).
5,10-Methenyltetrahydrofolate => 5,10-Methylenetetrahydrofolate. 5,10-Methylenetetrahydrofolate + NADP+ <=> 5,10-Methenyltetrahydrofolate + NADPH (R01220, EC 1.5.1.5). Catalysed by methylenetetrahydrofolate dehydrogenase (NADP+) / methenyltetrahydrofolate cyclohydrolase: folD.
5,10-Methylenetetrahydrofolate => 5-Methyltetrahydrofolate. 5-Methyltetrahydrofolate + NAD+ <=> 5,10-Methylenetetrahydrofolate + NADH + H+ (R07168, EC 1.5.1.54). Catalysed by methylenetetrahydrofolate reductase (NADH): metF (L2Y94_18120).
Acetyl phosphate <=> Acetate. ATP + Acetate <=> ADP + Acetyl phosphate (R00315, EC 2.7.2.1). Catalysed by acetate kinase: L2Y94_09480.
Acetate => Acetyl-CoA. ATP + Acetate + CoA <=> AMP + Diphosphate + Acetyl-CoA (R00235, EC 6.2.1.1). Catalysed by acetyl-CoA synthetase: acs (L2Y94_00070).

Modules complete in this genome
Phosphate acetyltransferase-acetate kinase pathway, acetyl-CoA => acetate (M00579)
